Protein lipoylation via endogenous pathway in Gordonia rhizosphera NBRC 16068

Class: Protein modification. Proteins placed by automatic annotation (unreviewed entries).

Sub-pathway: protein N(6)-(lipoyl)lysine from octanoyl-[acyl-carrier-protein]
Step 1 of 2: lipoyl(octanoyl) transferase (EC 2.3.1.181). Genes: lipB (GORHZ_003_00030, K6W2Z9)
  octanoyl-[ACP] + L-lysyl-[protein] = N(6)-octanoyl-L-lysyl-[protein] + holo-[ACP] + H(+) [RHEA:17665]
Step 2 of 2: lipoyl synthase (EC 2.8.1.8). Genes: lipA (GORHZ_003_00040, K6W7A2)
  [[Fe-S] cluster scaffold protein carrying a second [4Fe-4S](2+) cluster] + N(6)-octanoyl-L-lysyl-[protein] + 2 oxidized [2Fe-2S]-[ferredoxin] + 2 S-adenosyl-L-methionine + 4 H(+) = [[Fe-S] cluster scaffold protein] + N(6)-[(R)-dihydrolipoyl]-L-lysyl-[protein] + 4 Fe(3+) + 2 hydrogen sulfide + 2 5'-deoxyadenosine + 2 L-methionine + 2 reduced [2Fe-2S]-[ferredoxin] [RHEA:16585]
